Cellular respiration > oxidative phosphorylation > NADH dehydrogenase complex > non-core modules > beta subcomplex > component NDUFB8
Chenopodium quinoa, MapMan bin assignment (PLAZA 5.0)

Identifier: 2.4.1.4.2.6
Parent bin: Cellular respiration > oxidative phosphorylation > NADH dehydrogenase complex > non-core modules > beta subcomplex

Genes assigned to this bin (1):
- AUR62007498
